Photosynthesis > calvin cycle > ribulose-1,5-bisphosphat carboxylase/oxygenase (RuBisCo) activity > RuBisCo regulation > carboxy-D-arabinitol-1-phosphatase (CA1PP)
Quercus lobata, MapMan bin assignment (PLAZA 5.0)

Identifier: 1.2.1.3.4
Parent bin: Photosynthesis > calvin cycle > ribulose-1,5-bisphosphat carboxylase/oxygenase (RuBisCo) activity > RuBisCo regulation

Genes assigned to this bin (1):
- LOC115979961 (phosphoglycerate/bisphosphoglycerate mutase family protein)
